Atrazine degradation in Ostreococcus lucimarinus (strain CCE9901)
Subsystem of Path2Models BMID000000141000, a genome-scale metabolic model of Ostreococcus lucimarinus (strain CCE9901). It holds 1 reaction and 1 gene.
The model assigns no subsystems; reactions are grouped by the KEGG pathway of their KEGG reaction, so a group may be only a fragment of its pathway. Arrows are two-way because the pipeline did not curate directions.

reaction | equation | compartment | EC | gene rule | PMID
MNXR5297_i: Urea amidohydrolase | 2 H(+) + urea + H2O ⇌ CO(2) + 2 NH4(+) | intracellular | 3.5.1.5 | URE1 | -